Porphyrin and chlorophyll metabolism in Acyrthosiphon pisum
Subsystem of Path2Models BMID000000140327, a genome-scale metabolic model of Acyrthosiphon pisum. It holds 19 reactions and 30 genes.
The model assigns no subsystems; reactions are grouped by the KEGG pathway of their KEGG reaction, so a group may be only a fragment of its pathway. Arrows are two-way because the pipeline did not curate directions.

reaction | equation | compartment | EC | gene rule | PMID
succinyl-CoA:glycine C-succinyltransferase (decarboxylating) | H(+) + glycine + succinyl-CoA(5-) ⇌ CoA + CO(2) + 5-aminolevulinate | intracellular | 2.3.1.37 | Alas | -
5-aminolevulinate hydro-lyase (adding 5-aminolevulinate and cyclizing; porphobilinogen-forming) | H(+) + 2 H2O + porphobilinogen(1-) ⇌ 2 5-aminolevulinate | intracellular | 4.2.1.24 | Pbgs | -
Coproporphyrinogen:oxygen oxidoreductase(decarboxylating) | 2 H(+) + dioxygen + coproporphyrinogen III(4-) ⇌ 2 CO(2) + 2 H2O + protoporphyrinogen(2-) | intracellular | 1.3.3.3 | Coprox | -
Uroporphyrinogen-III carboxy-lyase | 4 H(+) + uroporphyrinogen III(8-) ⇌ 4 CO(2) + coproporphyrinogen III(4-) | intracellular | 4.1.1.37 | Urod | -
Uroporphyrinogen I carboxy-lyase | 4 H(+) + uroporphyrinogen I ⇌ 4 CO(2) + coproporphyrinogen I | intracellular | 4.1.1.37 | Urod | -
coproporphyrinogen-III:S-adenosyl-L-methionine oxidoreductase(decarboxylating) | 2 CO(2) + 2 5'-deoxyadenosine + protoporphyrinogen(2-) + 2 L-methionine zwitterion ⇌ 2 S-adenosyl-L-methionine + coproporphyrinogen III(4-) | intracellular | 1.3.99.22 | Coprox | -
protoporphyrinogen-IX:oxygen oxidoreductase | 3 hydrogen peroxide + Protoporphyrin ⇌ protoporphyrinogen(2-) + 3 dioxygen | intracellular | 1.3.3.4 | Ppox | -
Fe(II):oxygen oxidoreductase | 4 H(+) + 4 Fe(2+) + dioxygen ⇌ 4 Fe(3+) + 2 H2O | intracellular | 1.16.3.1 | Fer1HCH | -
Hemoglobin:oxygen oxidoreductase (alpha-methylene-oxydizing, hydroxylating) | Fe(3+) + 3 H2O + carbon monoxide(1+) + biliverdin(2-) + FAD + globin ⇌ FADH2 + 3 dioxygen + hemoglobin | intracellular | 1.14.99.3 | Ho | -
protoporphyrinogen IX:menaquinone oxidoreductase | Protoporphyrin + 3 Menaquinol ⇌ protoporphyrinogen(2-) + 3 Menaquinone | intracellular | 1.3.5.3 | Ppox | -
UDPglucuronate beta-D-glucuronosyltransferase(acceptor-unspecific) | bilirubin(2-) + 2 UDP-alpha-D-glucuronate(3-) ⇌ bis(beta-glucosyluronate)bilirubin + 2 UDP | intracellular | 2.4.1.17 | LOC100160142 or LOC100160202 or LOC100160324 or LOC100160380 or LOC100160783 or LOC100161224 or LOC100161787 or LOC100163870 or LOC100164169 or LOC100166729 or LOC100169323 or LOC100169551 | -
Bilirubin beta-diglucuronide glucuronosohydrolase | bis(beta-glucosyluronate)bilirubin + 2 H2O + 3 AH2 ⇌ 2 D-glucopyranuronate + 3 an oxidized electron acceptor + D-Urobilinogen | intracellular | 1.-.-.-, 3.2.1.31 | LOC100165307 or LOC100168343 | -
Cytochrome c apocytochrome-c-lyase | holocytochrome c ⇌ heme b + Apocytochrome c | intracellular | 4.4.1.17 | LOC100168949 | -
protoheme IX farnesyltransferase | H2O + heme b + Farnesyl diphosphate ⇌ diphosphate(3-) + ferroheme o | intracellular | 2.5.1.- | Cox10 | -
R07412 | ferroheme o ⇌ heme a | intracellular | - | LOC100159870 | -
L-glutamate:tRNA(Glu) ligase (AMP-forming) | ATP + L-glutamate + tRNA(Glu) ⇌ diphosphate(3-) + AMP + L-glutamyl-tRNA(Glu) | intracellular | 6.1.1.17, 6.1.1.24 | LOC100159925 or LOC100165283 or GluRS-m | -
protoheme ferro-lyase (protoporphyrin-forming) | 2 H(+) + heme b ⇌ Fe(2+) + Protoporphyrin | intracellular | 4.99.1.1 | FeCH | -
Hydroxymethylbilane hydro-lyase(cyclizing) | H2O + uroporphyrinogen III(8-) ⇌ preuroporphyrinogen(8-) | intracellular | 4.2.1.75 | LOC100572983 | -
porphobilinogen:(4-[2-carboxyethyl]-3-[carboxymethyl]pyrrol-2-yl)methyltransferase (hydrolysing) | H2O + 4 porphobilinogen(1-) ⇌ 4 NH4(+) + preuroporphyrinogen(8-) | intracellular | 2.5.1.61, 4.2.1.24, 4.3.1.8 | Hmbs | -